Amino acids and related molecules in Gillisia marina CBA3202
Subsystem of EMBL GEMs Gillisia marina CBA3202, a genome-scale metabolic model of Gillisia marina CBA3202. It holds 7 reactions and 4 genes.
The model file names no subsystems; reactions are grouped by the subsystem or pathway that their identifiers have in BiGG, VMH, KEGG or MetaCyc, so a group may be only a fragment of its pathway.

reaction | equation | compartment | EC | gene rule | PMID
IG3PS_1: Imidazole glycerol 3 phosphate synthase | L-Glutamine + 5-[(5-phospho-1-deoxyribulos-1-ylamino)methylideneamino]-1-(5-phosphoribosyl)imidazole-4-carboxamide → 5-Amino-1-(5-Phospho-D-ribosyl)imidazole-4-carboxamide + D-erythro-1-(Imidazol-4-yl)glycerol 3-phosphate + L-Glutamate + 2 H+ | cytosol | 2.4.2.-, 4.1.3.-, 4.3.2. | WP_010229461.1 | -
IZPN_1: Imidazolonepropionase | H2O + 4-Imidazolone-5-propanoate → N-Formimidoyl-L-glutamate | cytosol | 3.5.2, 3.5.2.7 | WP_010229750.1 | -
MMSDHir: Methylmalonate semialdehyde dehydrogenase  acylating | Coenzyme A + Nicotinamide adenine dinucleotide + S Methylmalonate semialdehyde → CO2 + Nicotinamide adenine dinucleotide - reduced + Propanoyl-CoA | cytosol | - | - | -
SHSL3: O succinylhomoserine lyase  methanethiol | O-Succinyl-L-homoserine + Methanethiol → H+ + L-Methionine + Succinate | cytosol | 4.2.99.9 | - | -
METSR_S2: L methionine S oxide reductase  H2O2 | Hydrogen peroxide + L-Methionine → H2O + L Methionine S oxide | cytosol | - | WP_010230418.1 | -
METSR_S1: L methionine S oxide reductase  trdrd | Reduced thioredoxin + L Methionine S oxide → H2O + L-Methionine + Oxidized thioredoxin | cytosol | 1.8.4.13, 1.8.4.14 | WP_010230418.1 | -
TRPAS1: Tryptophanase  L cysteine | L-Cysteine + H2O → H+ + Hydrogen sulfide + Ammonium + Pyruvate | cytosol | 4.4.1.1, 4.4.1.28, 4.4.1.8 | WP_010231030.1 | -

Genes: WP_010229461.1, WP_010229750.1, WP_010230418.1, WP_010231030.1